Xylan biosynthesis

Organism: Sorghum bicolor
Source: Plant Reactome R-SBI-5654909; GO: xylan biosynthetic process (GO:0045492)

Inferred computationally, by protein orthology, from the curated rice pathway; names of forms and residue numbers follow that pathway's proteins.

Parent pathway: Carbohydrate metabolism

Steps (the source gives no order; links and order are inferred where one step's product is used by another):

Step 1. (1->4)-beta-D-xylan [Golgi lumen]->(1->4)-beta-D-xylan (n+1) [Golgi lumen]
(1->4)-beta-D-xylan + UDP-Xyl -> (1->4)-beta-D-xylan (n+1) + UDP
Takes place in: Golgi lumen
Catalyst: glycotransferase family GT43, 1,4-beta-D-xylan synthase activity (EC 2.4.2.24)
Where:
  UDP-Xyl = UDP-alpha-D-xylose(2-)
  (1->4)-beta-D-xylan (n+1) = (1->4)-beta-D-xylan
  glycotransferase family GT43 = any of LOC8056947, LOC8074584, LOC8071252
Next: step 2, step 3

Step 2. (1->4)-beta-D-xylan (n+1) [Golgi lumen]->glucuronoxylan [Golgi lumen]
(1->4)-beta-D-xylan (n+1) + UDP-GlcA -> glucuronoxylan + UDP
Takes place in: Golgi lumen
Catalyst: LOC8057657, glucuronoxylan glucuronosyltransferase activity
Where:
  UDP-GlcA = UDP-alpha-D-glucuronate(3-)

Step 3. (1->4)-beta-D-xylan (n+1) [Golgi lumen]->arabinoxylan [Golgi lumen]
(1->4)-beta-D-xylan (n+1) + UDP-L-arabinose -> arabinoxylan + UDP
Takes place in: Golgi lumen
Catalyst: LOC8085184, arabinosyltransferase activity

Members (5): LOC8056947, LOC8057657, LOC8071252, LOC8074584, LOC8085184